# Quorum sensing - Mycolicibacterium gadium
KEGG pathway mgad02024
Organism: Mycolicibacterium gadium (Prokaryotes > Bacteria > Actinomycetota > Mycolicibacterium)
Derived from the reference map by orthology, which does not show that the pathway is active here.
Class: Cellular Processes > Cellular community - prokaryotes

[Genes]
- trpE (MGAD_10990): anthranilate synthase component 1 [K01657; EC 4.1.3.27]
- aroG (MGAD_04570): phospho-2-dehydro-3-deoxyheptonate aldolase AroG [K01626; EC 2.5.1.54]
- MGAD_30550: DNA-binding response regulator [K07667]
- MGAD_26810: glutamate decarboxylase [K01580; EC 4.1.1.15]
- MGAD_44230: ABC transporter substrate-binding protein [K02055]
- MGAD_57660: spermidine/putrescine ABC transporter substrate-binding protein [K02055]
- MGAD_44250: ABC transporter permease [K02053]
- MGAD_57640: ABC transporter permease [K02053]
- MGAD_44240: ABC transporter permease [K02054]
- MGAD_57650: ABC transporter permease [K02054]
- MGAD_44260: ABC transporter ATP-binding protein [K02052]
- MGAD_57670: ABC transporter ATP-binding protein [K02052]
- MGAD_05170: branched chain amino acid ABC transporter substrate-binding protein [K01999]
- MGAD_17590: hypothetical protein [K01999]
- MGAD_17660: hypothetical protein [K01999]
- MGAD_05180: branched-chain amino acid ABC transporter permease [K01997]
- MGAD_05190: branched-chain amino acid ABC transporter permease [K01998]
- MGAD_05200: ABC transporter ATP-binding protein [K01995]
- MGAD_05210: ABC transporter ATP-binding protein [K01996]
- MGAD_04480: long-chain-fatty-acid--CoA ligase [K01897; EC 6.2.1.3]
- fadD4 (MGAD_06780): acyl-CoA synthetase [K01897; EC 6.2.1.3]
- MGAD_20510: acyl-CoA synthetase [K01897; EC 6.2.1.3]
- MGAD_20800: hypothetical protein [K01897; EC 6.2.1.3]
- MGAD_35020: hypothetical protein [K01897; EC 6.2.1.3]
- MGAD_45350: acyl-CoA synthetase [K01897; EC 6.2.1.3]
- MGAD_50950: o-succinylbenzoate--CoA ligase [K01897; EC 6.2.1.3]
- MGAD_56080: acyl-CoA synthetase [K01897; EC 6.2.1.3]
- MGAD_00020: hypothetical protein [K01897; EC 6.2.1.3]
- MGAD_38720: putative Crp/Fnr-family transriptional regulator [K10914]
- MGAD_51550: hypothetical protein [K10914]
- MGAD_48020: N-acetylglucosaminyltransferase [K20327]
- ribD (MGAD_12400): bifunctional diaminohydroxyphosphoribosylaminopyrimidine deaminase/5-amino-6-(5-phosphoribosylamino)uracil reductase [K11752; EC 3.5.4.26, 1.1.1.193]
- MGAD_02630: ABC transporter substrate-binding protein [K02035]
- MGAD_13610: hypothetical protein [K02035]
- MGAD_02620: peptide ABC transporter permease [K02033]
- MGAD_02610: ABC transporter permease [K02034]
- MGAD_02600: ABC transporter ATP-binding protein [K02031, K02032]
- MGAD_42440: membrane protein insertase YidC [K03217]
- secE (MGAD_28900): protein translocase subunit SecE [K03073]
- secG (MGAD_12180): preprotein translocase subunit SecG [K03075]
- MGAD_27270: hypothetical protein [K03075]
- secY (MGAD_27560): protein translocase subunit SecY [K03076]
- yajC (MGAD_13640): preprotein translocase subunit YajC [K03210]
- secA2 (MGAD_07480): protein translocase subunit SecA 2 [K03070; EC 7.4.2.8]
- secA1 (MGAD_24950): protein translocase subunit SecA 1 [K03070; EC 7.4.2.8]
- ftsY (MGAD_17890): signal recognition particle receptor FtsY [K03110]
- ffh (MGAD_17850): signal recognition particle protein [K03106; EC 3.6.5.4]
